A KEGG organism pathway
Organism: Virgibacillus necropolis (Prokaryotes > Bacteria > Bacilli > Virgibacillus)
The steps and any description are KEGG's general ones. This genome's genes are matched to them by orthology.

## Genes
  ligD (CFK40_07975): DNA ligase D [K01971; EC 6.5.1.1]
  CFK40_07970: Ku protein [K10979]

The pathway described above: Non-homologous end-joining - Virgibacillus necropolis
KEGG pathway vne03450
Class: Genetic Information Processing > Replication and repair
